# Gorai.002G068300 targets

Organism: Gossypium raimondii
Source: PlantRegMap
Method: promoter scan with the factor's binding motif, no further support

Genes with the motif in their promoter (324):
Gorai.009G197500 Gorai.005G107100 Gorai.008G248200 Gorai.005G038400 Gorai.008G150600 Gorai.004G133900 Gorai.009G323500 Gorai.006G059600 Gorai.006G203600 Gorai.013G263400 Gorai.001G163600 Gorai.N003300 Gorai.006G188000 Gorai.009G191300 Gorai.013G156100 Gorai.003G183900 Gorai.011G162900 Gorai.009G191500 Gorai.009G261600 Gorai.011G145000 Gorai.002G105200 Gorai.001G241800 Gorai.006G263100 Gorai.009G026500 Gorai.010G146600
Gorai.008G111300 Gorai.008G239300 Gorai.008G087100 Gorai.003G075700 Gorai.011G236900 Gorai.006G242000 Gorai.011G151200 Gorai.007G187100 Gorai.004G273400 Gorai.007G201400 Gorai.004G275300 Gorai.008G076300 Gorai.010G055800 Gorai.013G101600 Gorai.012G077100 Gorai.009G017000 Gorai.007G034000 Gorai.008G218900 Gorai.005G107200 Gorai.007G162700 Gorai.013G029000 Gorai.007G070900 Gorai.004G150900 Gorai.010G155700 Gorai.009G269400
Gorai.005G030000 Gorai.004G196500 Gorai.008G129500 Gorai.004G287600 Gorai.010G030900 Gorai.004G211800 Gorai.013G252300 Gorai.001G160300 Gorai.008G064500 Gorai.009G088500 Gorai.010G046200 Gorai.004G212200 Gorai.007G308500 Gorai.009G416800 Gorai.003G150800 Gorai.004G057100 Gorai.010G002500 Gorai.007G101300 Gorai.012G037000 Gorai.007G054800 Gorai.009G313100 Gorai.012G166200 Gorai.009G169300 Gorai.005G240500 Gorai.013G093500
Gorai.004G061500 Gorai.011G002500 Gorai.005G042400 Gorai.004G210300 Gorai.004G057000 Gorai.002G141100 Gorai.001G165100 Gorai.011G055500 Gorai.008G073200 Gorai.009G417600 Gorai.005G030300 Gorai.010G032200 Gorai.004G122700 Gorai.009G230400 Gorai.009G056600 Gorai.010G108400 Gorai.009G083500 Gorai.006G241000 Gorai.012G004400 Gorai.004G195200 Gorai.004G237300 Gorai.010G078000 Gorai.001G139800 Gorai.009G108200 Gorai.007G126800
Gorai.007G110700 Gorai.004G140900 Gorai.002G194000 Gorai.011G100900 Gorai.012G015200 Gorai.012G129400 Gorai.004G240400 Gorai.007G065000 Gorai.013G270400 Gorai.005G087600 Gorai.009G282700 Gorai.002G220600 Gorai.006G197500 Gorai.004G262500 Gorai.009G287300 Gorai.011G041900 Gorai.004G083900 Gorai.012G111900 Gorai.009G153500 Gorai.008G191700 Gorai.001G190000 Gorai.013G196400 Gorai.001G095500 Gorai.011G069600 Gorai.007G040500
Gorai.004G128200 Gorai.007G315500 Gorai.006G262700 Gorai.013G259400 Gorai.007G130800 Gorai.011G221700 Gorai.001G180900 Gorai.013G235600 Gorai.008G232400 Gorai.001G130600 Gorai.011G278700 Gorai.005G204700 Gorai.004G165800 Gorai.010G179100 Gorai.010G086600 Gorai.011G189500 Gorai.010G005500 Gorai.001G075500 Gorai.006G038600 Gorai.001G123200 Gorai.008G219900 Gorai.001G063800 Gorai.006G219800 Gorai.003G126700 Gorai.004G243800
Gorai.013G055600 Gorai.004G273300 Gorai.005G175000 Gorai.005G025200 Gorai.008G135900 Gorai.004G115900 Gorai.003G116000 Gorai.011G014300 Gorai.005G178400 Gorai.011G146300 Gorai.009G050100 Gorai.010G124100 Gorai.013G271100 Gorai.008G137600 Gorai.006G221400 Gorai.006G085700 Gorai.007G152500 Gorai.004G083800 Gorai.008G224800 Gorai.005G050200 Gorai.012G159900 Gorai.004G269100 Gorai.007G172200 Gorai.012G018900 Gorai.001G264800
Gorai.009G283800 Gorai.009G329400 Gorai.004G031800 Gorai.010G254000 Gorai.011G183600 Gorai.005G167400 Gorai.005G227100 Gorai.010G006700 Gorai.006G183900 Gorai.011G020500 Gorai.007G012100 Gorai.009G035100 Gorai.004G288100 Gorai.009G025300 Gorai.004G037500 Gorai.002G119800 Gorai.011G006200 Gorai.003G103300 Gorai.002G119200 Gorai.004G210500 Gorai.003G111100 Gorai.006G078700 Gorai.006G014100 Gorai.008G011100 Gorai.013G208600
Gorai.012G091600 Gorai.009G180200 Gorai.001G247900 Gorai.011G204300 Gorai.011G020600 Gorai.011G173700 Gorai.002G120300 Gorai.008G242700 Gorai.002G207100 Gorai.008G002700 Gorai.009G426500 Gorai.009G410500 Gorai.007G302200 Gorai.011G075200 Gorai.007G354900 Gorai.007G345700 Gorai.010G210200 Gorai.004G203300 Gorai.001G257200 Gorai.005G234700 Gorai.012G164700 Gorai.008G193300 Gorai.009G236200 Gorai.008G010000 Gorai.008G269400
Gorai.011G256200 Gorai.007G175900 Gorai.008G029000 Gorai.008G145400 Gorai.007G035500 Gorai.009G136900 Gorai.005G159100 Gorai.008G204900 Gorai.004G013100 Gorai.005G098500 Gorai.011G118700 Gorai.009G238000 Gorai.012G165000 Gorai.013G218100 Gorai.007G112000 Gorai.009G139500 Gorai.009G078200 Gorai.012G132100 Gorai.004G098700 Gorai.007G120800 Gorai.003G153700 Gorai.012G021000 Gorai.010G017200 Gorai.011G247500 Gorai.001G056500
Gorai.004G266000 Gorai.006G094400 Gorai.007G367500 Gorai.012G165500 Gorai.010G239000 Gorai.012G038900 Gorai.010G025700 Gorai.001G225500 Gorai.007G069800 Gorai.002G227500 Gorai.011G010200 Gorai.008G133100 Gorai.003G042800 Gorai.009G279000 Gorai.012G105400 Gorai.005G045100 Gorai.009G180400 Gorai.012G035800 Gorai.005G082700 Gorai.001G242600 Gorai.007G253700 Gorai.013G246600 Gorai.003G144300 Gorai.002G159200 Gorai.013G194800
Gorai.008G076100 Gorai.009G211800 Gorai.010G078100 Gorai.010G108300 Gorai.012G132000 Gorai.006G145900 Gorai.002G182500 Gorai.005G166800 Gorai.009G025200 Gorai.008G267900 Gorai.001G085300 Gorai.010G244900 Gorai.011G260700 Gorai.009G442700 Gorai.003G157100 Gorai.012G144800 Gorai.013G002700 Gorai.009G073200 Gorai.006G262900 Gorai.003G051800 Gorai.006G078900 Gorai.009G106200 Gorai.007G057400 Gorai.013G146100 Gorai.013G197300
Gorai.013G089500 Gorai.004G159700 Gorai.006G027700 Gorai.006G136200 Gorai.001G198900 Gorai.001G047100 Gorai.007G145800 Gorai.006G113700 Gorai.003G010400 Gorai.009G175300 Gorai.003G064300 Gorai.002G207500 Gorai.004G279900 Gorai.004G012800 Gorai.011G082300 Gorai.008G184100 Gorai.005G049600 Gorai.011G250300 Gorai.010G235400 Gorai.007G276300 Gorai.011G153300 Gorai.007G211300 Gorai.011G199600 Gorai.010G153600
